Heme O biosynthesis in Vibrio celticus

Class: Porphyrin-containing compound metabolism. Proteins placed by automatic annotation (unreviewed entries).

Sub-pathway: heme O from protoheme
Step 1 of 1: heme o synthase (EC 2.5.1.141). Genes: cyoE (VCE7224_00849, A0A1C3JAL9), ctaB (VCE7224_01182, A0A1C3JBF0)
  heme b + (2E,6E)-farnesyl diphosphate + H2O = Fe(II)-heme o + diphosphate [RHEA:28070]
